Molybdopterin biosynthesis in Haloarcula rubripromontorii

Class: Cofactor biosynthesis. Proteins placed by automatic annotation (unreviewed entries).

Member: GTP 3',8-cyclase (EC 4.1.99.22). Genes: moaA (AMS69_16260, A0A0M9AJH0)
  GTP + AH2 + S-adenosyl-L-methionine = (8S)-3',8-cyclo-7,8-dihydroguanosine 5'-triphosphate + 5'-deoxyadenosine + L-methionine + A + H(+) [RHEA:49576]
Member: cyclic pyranopterin monophosphate synthase (EC 4.6.1.17). Genes: moaC (AMS69_16965, A0A0N0BN20)
  (8S)-3',8-cyclo-7,8-dihydroguanosine 5'-triphosphate = cyclic pyranopterin phosphate + diphosphate [RHEA:49580]
Other members. Genes: AMS69_18190 (A0A0M9AII0), AMS69_18195 (A0A0N0BMY7)
